Cell cycle organisation > DNA replication > elongation > DNA polymerase epsilon complex > non-catalytic component Dpb2
Olea europaea, MapMan bin assignment (PLAZA 5.0)

Identifier: 13.2.3.3.2
Parent bin: Cell cycle organisation > DNA replication > elongation > DNA polymerase epsilon complex

Genes assigned to this bin (1):
- Oeu019145.1
